UMP biosynthesis via salvage pathway in Bifidobacterium magnum

Class: Pyrimidine metabolism. Proteins placed by automatic annotation (unreviewed entries).

Sub-pathway: UMP from uracil
Step 1 of 1: uracil phosphoribosyltransferase (EC 2.4.2.9). Genes: upp (BMAGN_0078, A0A087BAT0)
  UMP + diphosphate = 5-phospho-alpha-D-ribose 1-diphosphate + uracil [RHEA:13017]
